# Cellular respiration > oxidative phosphorylation > NADH dehydrogenase complex

Organism: Malus domestica
Source: MapMan bin assignment (PLAZA 5.0)

Cellular respiration > oxidative phosphorylation > NADH dehydrogenase complex > module N (electron input) (6):
- MD09G1268900
- MD17G1267300
- MD17G1216000
- MD16G1115300
- MD13G1115400
- MD17G1215900

Cellular respiration > oxidative phosphorylation > NADH dehydrogenase complex > module Q (electron output) (4):
- MD10G1076300
- MD15G1061400
- MD08G1044100
- MD05G1066300

Cellular respiration > oxidative phosphorylation > NADH dehydrogenase complex > non-core modules (71):
MD00G1058600, MD00G1086200, MD00G1117500, MD00G1172600, MD01G1052300, MD01G1083600, MD01G1210300, MD01G1235400, MD01G1236000, MD02G1095800, MD02G1144100, MD02G1187000, MD02G1279300, MD03G1147400, MD03G1192500, MD03G1287600, MD04G1177900, MD05G1026100, MD05G1041600, MD05G1187700, MD05G1243500, MD06G1140000, MD06G1215900, MD06G1226100, MD07G1000900,
MD07G1046900, MD07G1047200, MD07G1152300, MD07G1280400, MD07G1308200, MD08G1003800, MD08G1029100, MD08G1080900, MD08G1249300, MD09G1234000, MD10G1048000, MD10G1063100, MD10G1175400, MD10G1225400, MD10G1336200, MD11G1166100, MD11G1209000, MD11G1276400, MD12G1064300, MD12G1193500, MD13G1013300, MD13G1118900, MD13G1175600, MD13G1228700, MD13G1234900,
MD13G1261600, MD14G1064400, MD14G1155400, MD14G1197200, MD14G1213000, MD14G1226500, MD15G1003400, MD15G1024600, MD15G1067900, MD15G1257700, MD15G1298100, MD15G1306200, MD15G1374200, MD15G1444100, MD16G1010200, MD16G1119100, MD16G1177400, MD16G1234000, MD16G1239700, MD17G1263200, MD17G1273300

Cellular respiration > oxidative phosphorylation > NADH dehydrogenase complex > assembly (2):
- MD08G1008000
- MD15G1006900

Identifier: 2.4.1
Parent bin: Cellular respiration > oxidative phosphorylation
Child terms with annotated genes: Cellular respiration > oxidative phosphorylation > NADH dehydrogenase complex > module N (electron input) (6); Cellular respiration > oxidative phosphorylation > NADH dehydrogenase complex > module Q (electron output) (4); Cellular respiration > oxidative phosphorylation > NADH dehydrogenase complex > non-core modules (71); Cellular respiration > oxidative phosphorylation > NADH dehydrogenase complex > assembly (2)
